Lactobacillus parakefiri strain JCM 8573 (Tjmoutinho/Lactobacillus): Drug metabolism - cytochrome P450
Organism: Lentilactobacillus parakefiri
3 reactions and 6 genes.
The model file names no subsystems; reactions are grouped by the subsystem or pathway that their identifiers have in BiGG, VMH, KEGG or MetaCyc, so a group may be only a fragment of its pathway.

- NAD + 4-Hydroxy-5-phenyltetrahydro-1,3-oxazin-2-one ⇌ NADH + H+ + 5-Phenyl-1,3-oxazinane-2,4-dione in the cytosol. 4-hydroxy-5-phenyltetrahydro-1,3-oxazin-2-one:NAD+ oxidoreductase (EC 1.1.1.1), encoded by 152332_._3_._peg_._1325 or 152332_._3_._peg_._1454 or 152332_._3_._peg_._2475 or 152332_._3_._peg_._2476 or 152332_._3_._peg_._274 or 152332_._3_._peg_._83.
- NADH + H+ + Aldophosphamide ⇌ NAD + Alcophosphamide in the cytosol. alcophosphamide:NAD+ oxidoreductase (EC 1.1.1.1), encoded by 152332_._3_._peg_._1325 or 152332_._3_._peg_._1454 or 152332_._3_._peg_._2475 or 152332_._3_._peg_._2476 or 152332_._3_._peg_._274 or 152332_._3_._peg_._83.
- NAD + 2-Phenyl-1,3-propanediol monocarbamate ⇌ NADH + H+ + 3-Carbamoyl-2-phenylpropionaldehyde in the cytosol. 2-phenyl-1,3-propanediol monocarbamate:NAD+ oxidoreductase (EC 1.1.1.1), encoded by 152332_._3_._peg_._1325 or 152332_._3_._peg_._1454 or 152332_._3_._peg_._2475 or 152332_._3_._peg_._2476 or 152332_._3_._peg_._274 or 152332_._3_._peg_._83.

Genes: 152332_._3_._peg_._1325, 152332_._3_._peg_._1454, 152332_._3_._peg_._2475, 152332_._3_._peg_._2476, 152332_._3_._peg_._274, 152332_._3_._peg_._83